A KEGG organism pathway
Organism: Toxoplasma gondii (Eukaryotes > Protists > Alveolates > Apicomplexans)
Projected from a reference pathway through KEGG orthologs, so not all of it need apply to this organism.

[Reaction sequence 1]
Step 1: Ethanolamine => Ethanolamine phosphate. ATP + Ethanolamine <=> ADP + Ethanolamine phosphate (R01468, EC 2.7.1.82). Catalysed by ethanolamine kinase: TGME49_306540 (7898702); choline/ethanolamine kinase: TGME49_320630 (7900865).
Step 2: Ethanolamine phosphate => CDP-ethanolamine. CTP + Ethanolamine phosphate <=> Diphosphate + CDP-ethanolamine (R02038, EC 2.7.7.14). Catalysed by ethanolamine-phosphate cytidylyltransferase: TGME49_310280 (7897528).
Step 3: CDP-ethanolamine => Phosphatidylethanolamine. CDP-ethanolamine + 1,2-Diacyl-sn-glycerol <=> CMP + Phosphatidylethanolamine (R02057, EC 2.7.8.1). Catalysed by ethanolaminephosphotransferase: TGME49_257510 (7894842), TGME49_261760 (7894775).

[Reaction sequence 2 (genes listed for only part of it)]
Step 1: Choline => Choline phosphate. ATP + Choline <=> ADP + Choline phosphate (R01021, EC 2.7.1.32). Catalysed by choline/ethanolamine kinase: TGME49_320630.
Step 2: Choline phosphate => CDP-choline. CTP + Choline phosphate <=> Diphosphate + CDP-choline (R01890, EC 2.7.7.15). Catalysed by choline-phosphate cytidylyltransferase: TGME49_216930 (7898517).
Step 3: CDP-choline => Phosphatidylcholine. Reaction R01321. No gene is listed for this step.

[Reaction sequence 3 (genes listed for only part of it)]
Step 1: Phosphatidate => CDP-diacylglycerol. CTP + Phosphatidate <=> Diphosphate + CDP-diacylglycerol (R01799, EC 2.7.7.41). Catalysed by phosphatidate cytidylyltransferase: TGME49_281980 (7899715).
Step 2: CDP-diacylglycerol => Phosphatidylserine. Reaction R01800. No gene is listed for this step.
Step 3: Phosphatidylserine => Phosphatidylethanolamine. Phosphatidylserine <=> Phosphatidylethanolamine + CO2 (R02055, EC 4.1.1.65). Catalysed by phosphatidylserine decarboxylase: TGME49_225550 (7895076).

[Further reactions]
- Phosphatidate => 1,2-Diacyl-sn-glycerol. Phosphatidate + H2O <=> 1,2-Diacyl-sn-glycerol + Orthophosphate (R02239, EC 3.1.3.4). Catalysed by phospholipid phosphatase: TGME49_247360 (7897948); phosphatidate phosphatase LPIN: TGME49_230690 (7899794).
- 1,2-Diacyl-sn-glycerol => Phosphatidate. ATP + 1,2-Diacyl-sn-glycerol <=> ADP + Phosphatidate (R02240, EC 2.7.1.107). Catalysed by diacylglycerol kinase (ATP): TGME49_239250 (7894677), TGME49_202460 (7901427).
- Phosphatidylcholine => 1-Acyl-sn-glycero-3-phosphocholine. Phosphatidylcholine + Sterol <=> 1-Acyl-sn-glycero-3-phosphocholine + Steryl ester (R02114, EC 2.3.1.43). Catalysed by lecithin-cholesterol acyltransferase: TGME49_272420 (7897022).
- sn-Glycerol 3-phosphate <=> Glycerone phosphate. sn-Glycerol 3-phosphate + NAD+ <=> Glycerone phosphate + NADH + H+ (R00842, EC 1.1.1.8). Catalysed by glycerol-3-phosphate dehydrogenase (NAD+): TGME49_210260 (7895831).
- Glycerone phosphate => Acylglycerone phosphate. Acyl-CoA + Glycerone phosphate <=> CoA + Acylglycerone phosphate (R01013, EC 2.3.1.42). Catalysed by glyceronephosphate O-acyltransferase: TGME49_203570 (7894299).
- sn-Glycerol 3-phosphate <=> Glycerone phosphate. sn-Glycerol 3-phosphate + FAD <=> Glycerone phosphate + FADH2 (R00848, EC 1.1.5.3). Catalysed by glycerol-3-phosphate dehydrogenase: TGME49_263730 (7894853).
- sn-Glycerol 3-phosphate => 1-Acyl-sn-glycerol 3-phosphate. sn-Glycerol 3-phosphate + Acyl-CoA <=> 1-Acyl-sn-glycerol 3-phosphate + CoA (R00851, EC 2.3.1.15). Catalysed by glycerol-3-phosphate O-acyltransferase: TGME49_270910 (7896982); glycerol-3-phosphate O-acyltransferase / dihydroxyacetone phosphate acyltransferase: TGME49_256980 (7898813).
- Ethanolamine phosphate => N-Methylethanolamine phosphate. S-Adenosyl-L-methionine + Ethanolamine phosphate <=> S-Adenosyl-L-homocysteine + N-Methylethanolamine phosphate (R02037, EC 2.1.1.103). Catalysed by phosphoethanolamine N-methyltransferase: TGME49_293830 (7900203).
- N-Methylethanolamine phosphate => Phosphodimethylethanolamine. S-Adenosyl-L-methionine + N-Methylethanolamine phosphate <=> S-Adenosyl-L-homocysteine + Phosphodimethylethanolamine (R06868, EC 2.1.1.103). Catalysed by phosphoethanolamine N-methyltransferase: TGME49_293830.
- Phosphodimethylethanolamine => Choline phosphate. S-Adenosyl-L-methionine + Phosphodimethylethanolamine <=> S-Adenosyl-L-homocysteine + Choline phosphate (R06869, EC 2.1.1.103). Catalysed by phosphoethanolamine N-methyltransferase: TGME49_293830.
- Phosphatidylethanolamine => Phosphatidylserine. Phosphatidylethanolamine + L-Serine <=> Phosphatidylserine + Ethanolamine (R07376, EC 2.7.8.29). Catalysed by phosphatidylserine synthase 2: TGME49_273540 (7893482).
- Phosphatidylglycerol => Cardiolipin. 2 Phosphatidylglycerol <=> Cardiolipin + Glycerol (R07390, EC 2.7.8.-). Catalysed by cardiolipin synthase A/B: TGME49_309940 (7897718).
- CDP-diacylglycerol => 1-Phosphatidyl-D-myo-inositol. CDP-diacylglycerol + myo-Inositol <=> CMP + 1-Phosphatidyl-D-myo-inositol (R01802, EC 2.7.8.11). Catalysed by CDP-diacylglycerol--inositol 3-phosphatidyltransferase: TGME49_207710 (7896264).

[Compounds on the reference map, across all species]
Acyl-CoA; L-Serine; Acetaldehyde; sn-Glycerol 3-phosphate; Glycerone phosphate; Choline; Phosphatidylcholine; Ethanolamine; CDP-diacylglycerol; CDP-choline; Phosphatidylglycerol; Ethanolamine phosphate; Phosphatidylethanolamine; Phosphatidate; CDP-glycerol; CDP-ethanolamine; Choline phosphate; sn-Glycerol 1-phosphate; 1,2-Diacyl-sn-glycerol; sn-Glycero-3-phosphocholine; 1-Acyl-sn-glycerol 3-phosphate; 1-Phosphatidyl-D-myo-inositol; N-Methylethanolamine phosphate; sn-Glycero-3-phosphoethanolamine; Phosphatidyl-N-methylethanolamine; Acetylcholine; Phosphatidylserine; Acylglycerone phosphate; 1-Acylglycerophosphoinositol; L-Serine-phosphoethanolamine; Phosphatidylglycerophosphate; 2-Acyl-sn-glycerol 3-phosphate; 1-Acyl-sn-glycero-3-phosphocholine; 2-Acyl-sn-glycero-3-phosphocholine; Phosphatidyl-N-dimethylethanolamine; 1-Acyl-sn-glycero-3-phosphoethanolamine; 3-(O-Geranylgeranyl)-sn-glycerol 1-phosphate; 2,3-Bis-(O-geranylgeranyl)-sn-glycerol 1-phosphate; 2-Acyl-sn-glycero-3-phosphoethanolamine; 2-Acyl-sn-glycero-3-phosphoserine; Aminoacyl-phosphatidylglycerol; Cardiolipin; Triethanolamine; Diethanolamine; Phosphodimethylethanolamine; CDP-2,3-bis-(O-geranylgeranyl)-sn-glycerol; 1-Acyl-sn-glycero-3-phosphoserine; 1-Acyl-sn-glycero-3-phosphoglycerol; Monolysocardiolipin; Diacylglycerylhomoserine; Diacylglyceryl-N,N,N-trimethylhomoserine; 2,3-Bis-(O-geranylgeranyl)-sn-glycero-1-phospho-L-serine; 2,3-Bis-(O-phytanyl)-sn-glycerol 1-phosphate; Heptaprenylglyceryl phosphate; Heptaprenylglycerol; Diacetylheptaprenylglycerol

The pathway described above: Glycerophospholipid metabolism - Toxoplasma gondii
KEGG pathway tgo00564
Class: Metabolism > Lipid metabolism

[Modules complete in this genome]
- Phosphatidylethanolamine (PE) biosynthesis, ethanolamine => PE (M00092)

[Related pathways]
- Glycolysis / Gluconeogenesis; Glycine, serine and threonine metabolism; Glycerolipid metabolism; Inositol phosphate metabolism; Glycosylphosphatidylinositol (GPI)-anchor biosynthesis; Ether lipid metabolism; Pyruvate metabolism
